EMBL GEMs Hydrogenovibrio marinus DSM 11271: Nitrogen metabolism
Organism: Hydrogenovibrio marinus DSM 11271
9 reactions and 6 genes.
The model file names no subsystems; reactions are grouped by the subsystem or pathway that their identifiers have in BiGG, VMH, KEGG or MetaCyc, so a group may be only a fragment of its pathway.

1. Allantoinase, EC 3.5.2.5
   Allantoin + H2O → Allantoate + H+  (cytosol)
   Genes: WP_029912454.1

2. Cyanate aminohydrolase, EC 4.2.1.104
   Cyanate + 3 H+ + Bicarbonate → 2 CO2 + Ammonium  (cytosol)
   Genes: WP_029911584.1

3. GLYCL 2, EC 2.1.2.10
   CO2 + 5,10-Methylenetetrahydrofolate + NADH + Ammonium → Glycine + NAD+ + 5,6,7,8-Tetrahydrofolate  (cytosol)
   Genes: WP_029908314.1

4. Nitrate reductase (Menaquinol-8) (periplasm), EC 1.7.99.4
   Menaquinol 8 [cytosol] + Nitrate [periplasm] → Menaquinone 8 [cytosol] + H2O [periplasm] + Nitrite [periplasm]

5. Nitrite Reductase (Ubiquinole-8, periplasm)
   3 Ubiquinol-8 [cytosol] + 2 H+ [periplasm] + Nitrite [periplasm] → 3 Ubiquinone-8 [cytosol] + 2 H2O [periplasm] + Ammonium [periplasm]

6. Nitric oxide dioxygenase, EC 1.14.12.17
   NADH + 2 Nitric oxide + 2 O2 → H+ + NAD+ + 2 Nitrate  (cytosol)
   Genes: WP_029907833.1

7. Ferredoxin-nitrate reductase, EC 1.7.7.2
   2 H+ + Nitrate + 2 Reduced ferredoxin → H2O + Nitrite + 2 Oxidized ferredoxin  (cytosol)
   Genes: WP_029909647.1

8. Nitric oxide dioxygenase, EC 1.14.12.17
   NADPH + 2 Nitric oxide + 2 O2 → H+ + NADP+ + 2 Nitrate  (cytosol)
   Genes: WP_029907833.1

9. Ureidoglycolate hydrolase, EC 3.5.3.19
   2 H+ + H2O + (-)-Ureidoglycolate → CO2 + Glyoxylate + 2 Ammonium  (cytosol)
   Genes: WP_029912220.1

Genes: WP_029912454.1, WP_029911584.1, WP_029908314.1, WP_029909647.1, WP_029907833.1, WP_029912220.1